Organism: Mycoplana azooxidifex. Proteins placed by automatic annotation (unreviewed entries).

Sub-pathway: succinyl-CoA from propanoyl-CoA
Step 1 of 3: propionyl-CoA carboxylase (EC 6.4.1.3). Genes: GGQ64_001644 (A0A7W6D919)
  propanoyl-CoA + hydrogencarbonate + ATP = (S)-methylmalonyl-CoA + ADP + phosphate + H(+) [RHEA:23720]

Pathway: propanoyl-CoA degradation (metabolic intermediate metabolism) in Mycoplana azooxidifex.
